Pathway: Sulfur relay system - Methanothermobacter tenebrarum
KEGG pathway mtee04122
Organism: Methanothermobacter tenebrarum (Prokaryotes > Archaea > Methanobacteriota > Methanothermobacter)
Derived from the reference map by orthology, which does not show that the pathway is active here.
Class: Genetic Information Processing > Folding, sorting and degradation

Genes
  MTTB_07180: molybdenum cofactor biosynthesis protein MoaE [K03635; EC 2.8.1.12]
  MTTB_15330: GTP 3',8-cyclase MoaA [K03639; EC 4.1.99.22]
  MTTB_05740: cyclic pyranopterin monophosphate synthase MoaC [K03637; EC 4.6.1.17]
  MTTB_11960: molybdenum cofactor biosynthesis protein [K03638; EC 2.7.7.75]
  MTTB_14250: tRNA 4-thiouridine(8) synthase ThiI [K03151; EC 2.8.1.4]
  MTTB_14520: hypothetical protein [K03154]
